DTTP biosynthesis in Streptomyces cadmiisoli

Class: Pyrimidine metabolism. Proteins placed by automatic annotation (unreviewed entries).

Member: thymidylate synthase (EC 2.1.1.45). Genes: thyA (DN051_37050, A0A2Z4JB38)
  dUMP + (6R)-5,10-methylene-5,6,7,8-tetrahydrofolate = 7,8-dihydrofolate + dTMP [RHEA:12104]
Member: thymidylate synthase (FAD) (EC 2.1.1.148). Genes: thyX (DN051_32295, A0A2Z4J740)
  dUMP + (6R)-5,10-methylene-5,6,7,8-tetrahydrofolate + NADPH + H(+) = dTMP + (6S)-5,6,7,8-tetrahydrofolate + NADP(+) [RHEA:29043]
